A KEGG organism pathway
Organism: Amaranthus tricolor (tampala) (Eukaryotes > Plants > Eudicots > Amaranth family)
The steps and any description are KEGG's general ones. This genome's genes are matched to them by orthology.

Genes
- 130826144: DNA polymerase I B, chloroplastic/mitochondrial-like isoform X1 [K02335; EC 2.7.7.7]
- 130827320: DNA polymerase I B, chloroplastic/mitochondrial-like [K02335; EC 2.7.7.7]
- 130827373: RING-box protein 1a-like isoform X1 [K03868; EC 2.3.2.32]
- 130813766: RING-box protein 1a-like [K03868; EC 2.3.2.32]
- 130815046: RING-box protein 1a [K03868; EC 2.3.2.32]
- 130824274: cullin-4-like [K10609]
- 130814478: cullin-4 [K10609]
- 130824249: DNA damage-binding protein 1 [K10610]
- 130814263: protein DAMAGED DNA-BINDING 2 [K10140]
- 130820524: DNA repair protein RAD4 [K10838]
- 130821423: ubiquitin receptor RAD23d-like isoform X1 [K10839]
- 130802300: ubiquitin receptor RAD23d [K10839]
- 130804068: ubiquitin receptor RAD23b-like [K10839]
- 130804263: ubiquitin receptor RAD23d-like isoform X1 [K10839]
- 130798076: WD repeat-containing protein ATCSA-1 [K10570]
- 130800115: protein CHROMATIN REMODELING 8 [K10841]
- 130809627: UV-stimulated scaffold protein A homolog [K23720]
- 130808839: DNA-directed RNA polymerase II subunit RPB1 isoform X1 [K03006; EC 2.7.7.6]
- 130808840: DNA-directed RNA polymerase II subunit RPB1-like [K03006; EC 2.7.7.6]
- 130815910: DNA-directed RNA polymerase II subunit RPB2 [K03010; EC 2.7.7.6]
- 130825124: DNA-directed RNA polymerases II, IV and V subunit 3-like [K03011]
- 130806124: DNA-directed RNA polymerases IV and V subunit 4-like [K03012]
- 130826690: DNA-directed RNA polymerase II subunit 4-like [K03012]
- 130827707: DNA-directed RNA polymerase II subunit 4-like [K03012]
- 130827719: DNA-directed RNA polymerase II subunit 4 [K03012]
- 130826129: DNA-directed RNA polymerase V subunit 5A [K03013]
- 130799434: DNA-directed RNA polymerases II and IV subunit 5A [K03013]
- 130809936: DNA-directed RNA polymerases II, IV and V subunit 6A-like [K03014]
- 130825808: DNA-directed RNA polymerases II, IV and V subunit 6A-like [K03014]
- 130827215: DNA-directed RNA polymerase II subunit RPB7 isoform X1 [K03015]
- 130817381: DNA-directed RNA polymerases II and V subunit 8A-like [K03016]
- 130825204: DNA-directed RNA polymerases II, IV and V subunit 9A [K03017]
- 130827423: DNA-directed RNA polymerases I, II, and III subunit RPABC5 [K03007]
- 130813061: DNA-directed RNA polymerase subunit 10-like protein [K03007]
- 130797246: DNA-directed RNA polymerases II, IV and V subunit 12 [K03009]
- 130821192: DNA-directed RNA polymerases II, IV and V subunit 11-like [K03008]
- 130808168: DNA-directed RNA polymerases II, IV and V subunit 11-like [K03008]
- 130798314: cyclin-dependent kinase D-1-like [K02202; EC 2.7.11.22, 2.7.11.23]
- 130800029: cyclin-dependent kinase D-1-like [K02202; EC 2.7.11.22, 2.7.11.23]
- 130824169: uncharacterized protein LOC130824169 [K10842]
- 130817505: cyclin-H1-1 isoform X1 [K06634]
- 130804768: general transcription and DNA repair factor IIH helicase subunit XPB1 [K10843; EC 5.6.2.4]
- 130809188: general transcription and DNA repair factor IIH helicase subunit XPD [K10844; EC 5.6.2.3]
- 130812932: general transcription and DNA repair factor IIH subunit TFB5 [K10845]
- 130805135: general transcription and DNA repair factor IIH subunit TFB1-1-like [K03141]
- 130826092: general transcription factor IIH subunit 2 [K03142]
- 130810243: general transcription and DNA repair factor IIH subunit TFB4 isoform X1 [K03143]
- 130815899: general transcription and DNA repair factor IIH subunit TFB2 isoform X1 [K03144]
- 130804694: DNA repair protein UVH3 isoform X1 [K10846]
- 130798387: replication protein A 70 kDa DNA-binding subunit B-like [K07466]
- 130799807: replication protein A 70 kDa DNA-binding subunit A-like [K07466]
- 130800393: replication protein A 70 kDa DNA-binding subunit B [K07466]
- 130801256: replication protein A 70 kDa DNA-binding subunit A [K07466]
- 130814727: replication protein A 70 kDa DNA-binding subunit A [K07466]
- 130804656: replication protein A 32 kDa subunit A-like isoform X1 [K10739]
- 130824486: replication protein A 32 kDa subunit A-like isoform X1 [K10739]
- 130797819: replication protein A 32 kDa subunit A-like [K10739]
- 130799182: replication protein A 14 kDa subunit B-like isoform X1 [K10740]
- 130799184: replication protein A 14 kDa subunit B-like [K10740]
- 130799480: replication protein A 14 kDa subunit B-like [K10740]
- 130799481: replication protein A 14 kDa subunit B-like [K10740]
- 130801091: replication protein A 14 kDa subunit B-like [K10740]
- 130801671: replication protein A 14 kDa subunit B-like [K10740]
- 130801672: replication protein A 14 kDa subunit B-like [K10740]
- 130801673: replication protein A 14 kDa subunit B-like [K10740]
- 130799602: DNA repair endonuclease UVH1 [K10848; EC 3.1.-.-]
- 130828098: DNA excision repair protein ERCC-1 isoform X1 [K10849]
- 130828403: DNA polymerase delta catalytic subunit isoform X1 [K02327; EC 2.7.7.7]
- 130825955: DNA polymerase delta small subunit isoform X1 [K02328]
- 130817954: uncharacterized protein LOC130817954 isoform X1 [K03504]
- 130797064: uncharacterized protein LOC130797064 [K03505]
- 130817937: uncharacterized protein LOC130817937 [K03505]
- 130812613: DNA polymerase epsilon catalytic subunit A-like [K02324; EC 2.7.7.7]
- 130818744: DNA polymerase epsilon subunit B [K02325; EC 2.7.7.7]
- 130827512: DNA polymerase II subunit B4 [K02326; EC 2.7.7.7]
- 130826791: proliferating cell nuclear antigen [K04802]
- 130814045: proliferating cell nuclear antigen [K04802]
- 130803530: proliferating cell nuclear antigen-like [K04802]
- 130821387: replication factor C subunit 1 [K10754]
- 130806884: replication factor C subunit 2 [K10755]
- 130826174: replication factor C subunit 2 [K10755]
- 130818724: replication factor C subunit 3 [K10756]
- 130811078: replication factor C subunit 3 [K10756]
- 130805877: DNA ligase 1 [K10747; EC 6.5.1.1, 6.5.1.6, 6.5.1.7]

This pathway is Nucleotide excision repair - Amaranthus tricolor (tampala).
KEGG pathway atri03420
Class: Genetic Information Processing > Replication and repair
